A KEGG organism pathway
Organism: Clostridium butyricum (Prokaryotes > Bacteria > Clostridia > Clostridium)
The steps and any description are KEGG's general ones. This genome's genes are matched to them by orthology.

## Genes
* ATN24_06150: DNA polymerase III subunit epsilon [K02342; EC 2.7.7.7]
* ATN24_06720: DNA polymerase III subunit epsilon [K02342; EC 2.7.7.7]
* ATN24_00050: hypothetical protein [K02337; EC 2.7.7.7]
* polC (ATN24_07625): DNA polymerase III subunit alpha [K03763; EC 2.7.7.7]
* ATN24_17835: DNA polymerase III subunit alpha [K03763; EC 2.7.7.7]
* ATN24_00605: DNA polymerase III subunit gamma/tau [K02343; EC 2.7.7.7]
* ATN24_02225: DNA polymerase III subunit delta' [K02341; EC 2.7.7.7]
* ATN24_05175: DNA polymerase III subunit delta [K02340; EC 2.7.7.7]
* ATN24_01440: DNA polymerase III subunit beta [K02338; EC 2.7.7.7]
* ATN24_09030: replicative DNA helicase [K02314; EC 5.6.2.3]
* ATN24_01300: replicative DNA helicase [K02314; EC 5.6.2.3]
* ATN24_10575: replicative DNA helicase [K02314; EC 5.6.2.3]
* ATN24_05345: DNA primase [K02316; EC 2.7.7.101]
* ATN24_02140: single-stranded DNA-binding protein [K03111]
* ATN24_00200: single-stranded DNA-binding protein [K03111]
* ATN24_01330: single-stranded DNA-binding protein [K03111]
* ATN24_07545: ribonuclease HII [K03470; EC 3.1.26.4]
* ATN24_03275: aromatic ring-opening dioxygenase LigA [K01972; EC 6.5.1.2]

Name of this pathway: DNA replication - Clostridium butyricum
KEGG pathway cbut03030
Class: Genetic Information Processing > Replication and repair

A complex network of interacting proteins and enzymes is required for DNA replication. Generally, DNA replication follows a multistep enzymatic pathway. At the DNA replication fork, a DNA helicase (DnaB or MCM complex) precedes the DNA synthetic machinery and unwinds the duplex parental DNA in cooperation with the SSB or RPA. On the leading strand, replication occurs continuously in a 5 to 3 direction, whereas on the lagging strand, DNA replication occurs discontinuously by synthesis and joining of short Okazaki fragments. In prokaryotes, the leading strand replication apparatus consists of a DNA polymerase (pol III core), a sliding clamp (beta), and a clamp loader (gamma delta complex). The DNA primase (DnaG) is needed to form RNA primers. Normally, during replication of the lagging-strand DNA template, an RNA primer is removed either by an RNase H or by the 5 to 3 exonuclease activity of DNA pol I, and the DNA ligase joins the Okazaki fragments. In eukaryotes, three DNA polymerases (alpha, delta, and epsilon) have been identified. DNA primase forms a permanent complex with DNA polymerase alpha. PCNA and RFC function as a clamp and a clamp loader. FEN 1 and RNase H1 remove the RNA from the Okazaki fragments and DNA ligase I joins the DNA.
